A KEGG organism pathway
Organism: Aphanizomenon flos-aquae (Prokaryotes > Bacteria > Cyanobacteriota > Aphanizomenon)
Genes are placed on KEGG's reference pathway by orthology. The organism may not use every step.
Only part of this genome's gene assignments is listed here.

Reactions:
Urea => CO2. Urea + H2O <=> CO2 + 2 Ammonia (R00131, EC 3.5.1.5). Catalysed by urease subunit alpha: ureC (HEQ12_16260); urease subunit beta: HEQ12_16255; urease subunit gamma: ureA (HEQ12_16250).
Urea => HCO3-. Urea + 2 H2O <=> HCO3- + 2 Ammonia (R13420, EC 3.5.1.5). Catalysed by urease subunit alpha: ureC; urease subunit beta: HEQ12_16255; urease subunit gamma: ureA.

Name of this pathway: Atrazine degradation - Aphanizomenon flos-aquae
KEGG pathway aflo00791
Class: Metabolism > Xenobiotics biodegradation and metabolism
